Organism: Enterobacillus tribolii. Proteins placed by automatic annotation (unreviewed entries).

Sub-pathway: sulfite from sulfate
Step 1 of 3: sulfate adenylyltransferase (EC 2.7.7.4). Genes: cysN (C8D90_10584, A0A370QPW5), cysD (C8D90_10585, A0A370QQ23)
  sulfate + ATP + H(+) = adenosine 5'-phosphosulfate + diphosphate [RHEA:18133]
Step 2 of 3: adenylyl-sulfate kinase (EC 2.7.1.25). Genes: cysC (C8D90_10583, A0A370QPT7)
  adenosine 5'-phosphosulfate + ATP = 3'-phosphoadenylyl sulfate + ADP + H(+) [RHEA:24152]
Step 3 of 3: phosphoadenylyl-sulfate reductase (thioredoxin) (EC 1.8.4.8). Genes: cysH (C8D90_104274, A0A370QS99)
  [thioredoxin]-disulfide + sulfite + adenosine 3',5'-bisphosphate + 2 H(+) = [thioredoxin]-dithiol + 3'-phosphoadenylyl sulfate [RHEA:11724]

Sub-pathway: hydrogen sulfide from sulfite (NADPH route)
Step 1 of 1: assimilatory sulfite reductase (NADPH) (EC 1.8.1.2). Genes: cysI (C8D90_104275, A0A370QS84), cysJ (C8D90_104276, A0A370QS88)
  hydrogen sulfide + 3 NADP(+) + 3 H2O = sulfite + 3 NADPH + 4 H(+) [RHEA:13801]

Pathway: hydrogen sulfide biosynthesis (sulfur metabolism) in Enterobacillus tribolii.
